DUMP biosynthesis in Rickettsia asembonensis

Class: Pyrimidine metabolism. Proteins placed by automatic annotation (unreviewed entries).

Sub-pathway: dUMP from dCTP (dUTP route)
Step 1 of 2: dCTP deaminase (EC 3.5.4.13). Genes: dcd (SB78_01815, A0A0C2QZ28)
  dCTP + H2O + H(+) = dUTP + NH4(+) [RHEA:22680]
Step 2 of 2: dUTP diphosphatase (EC 3.6.1.23). Genes: dut (SB78_00490, A0A0C2MPW3)
  dUTP + H2O = dUMP + diphosphate + H(+) [RHEA:10248]
